EMBL GEMs Corynebacterium simulans PES1, a genome-scale metabolic model of Corynebacterium simulans PES1: subsystems with one or two reactions
The model file names no subsystems; reactions are grouped by the subsystem or pathway that their identifiers have in BiGG, VMH, KEGG or MetaCyc, so a group may be only a fragment of its pathway.

Benzoate degradation
- CoA + 3-Oxoadipyl-CoA → Acetyl-CoA + Succinyl-CoA in the cytosol. 3-oxoadipyl-CoA thiolase (EC 2.3.1.174), encoded by WP_062035729.1 or WP_062036650.1.

Aminosugars metabolism
- N-Acetyl-D-glucosamine 6-phosphate ⇌ N-Acetyl-D-glucosamine 1-phosphate in the cytosol. Phosphoacetylglucosamine mutase (EC 5.4.2.3), encoded by WP_062035843.1.

Carbohydrate Metabolism
- (S)-2-Acetolactate + H+ → CO2 + R Acetoin in the cytosol. Acetolactate decarboxylase (EC 4.1.1.5), encoded by WP_062035747.1.

Alternate Carbon, Butanediol Metabolism
- CoA + NAD+ + R Acetoin → Acetaldehyde + Acetyl-CoA + H+ + NADH in the cytosol. Acetoin dehydrogenase, no gene assigned.

Nucleotide Metabolism
- AMP + Inorganic triphosphate ⇌ ADP + Diphosphate in the cytosol. Adenylate kinase (Inorganic triphosphate) (EC 2.7.4.3), encoded by AWU68_RS05085 [WP_061920557_1].
- ATP + Ammonium + UTP → ADP + CTP + 2 H+ + Phosphate in the cytosol. CTP synthase  NH3 (EC 6.3.4.2), encoded by WP_062038136.1.

Coenzymes and prosthetic groups
- 5-amino-1-(5-phospho-D-ribosyl)imidazole + H2O → 4-Amino-5-hydroxymethyl-2-methylpyrimidine + Glycolaldehyde + 0.5 O2 + Phosphate in the cytosol. 4 amino 5 hydroxymethyl 2 methylpyrimidine synthetase, encoded by WP_062038440.1.

IMP Biosynthesis
- 5-amino-1-(5-phospho-D-ribosyl)imidazole + CO2 ⇌ 5-amino-1-(5-phospho-D-ribosyl)imidazole-4-carboxylate + H+ in the cytosol. Phosphoribosylaminoimidazole carboxylase (EC 4.1.1.21), encoded by (WP_062035684.1 and WP_062035746.1) or (WP_062035745.1 and WP_062035746.1).

Ubiquinone Biosynthesis
- 2-Demethylmenaquinone 8 + S-Adenosyl-L-methionine + H+ → S-Adenosyl-L-homocysteine + Menaquinol 8 in the cytosol. S-adenosylmethione:2-demthylmenaquinone methyltransferase (menaquinone 8), encoded by AWU68_RS05465 [WP_061920436_1].

Glycine, serine and threonine metabolism
- Betaine aldehyde + H2O + NAD+ → Glycine betaine + 2 H+ + NADH in the cytosol. Betaine-aldehyde dehydrogenase (EC 1.2.1.8), encoded by WP_062036320.1.
- Glycine + H+ + Lipoylprotein → CO2 + S Aminomethyldihydrolipoylprotein in the cytosol. Glycine-cleavage complex (EC 1.4.4.2), encoded by WP_062039427.1.

Alternate Carbon and Nitrogen source, Amines and Polyamines Metabolism
- Betaine aldehyde + H2O + NADP+ → Glycine betaine + 2 H+ + NADPH in the cytosol. Betaine-aldehyde dehydrogenase (EC 1.2.1.8), encoded by WP_062036320.1.

Aromatic Compound degradation
- CoA + 4 H+ + O-Succinylbenzoyl-CoA ⇌ Succinyl-CoA + Benzoyl-CoA in the cytosol. Benzoylsuccinyl-CoA thiolase, no gene assigned.
- 4 H+ + Succinyl-CoA + Benzoate ⇌ Succinate + Benzoyl-CoA in the cytosol. Succinyl:benzoate CoA transferase, no gene assigned.

Aromatic Compounds Degradation, Toluene Pathway
- O2 + Catechol → 2-Hydroxymuconate semialdehyde in the cytosol. Catechol 2 3 dioxygenase (EC 1.13.11.2), encoded by WP_062036574.1.
- H2O + 2-Hydroxymuconate semialdehyde → Formate + 2 H+ + 2-Oxopent-4-enoate in the cytosol. 2 hydroxymuconic semi aldehyde (EC 3.7.1.9), no gene assigned.

Other Amino Acid Metabolism
- Choline + NAD+ → Betaine aldehyde + H+ + NADH in the cytosol. Choline dehydrogenase (EC 1.1.1.1), encoded by WP_062036316.1.

Pyrimidine metabolism
- DCMP + H+ + H2O ⇌ DUMP + Ammonium in the cytosol. DCMP deaminase (EC 3.5.4.12), no gene assigned.
- CTP + H+ + H2O → Ammonium + UTP in the cytosol. DCTP deaminase (EC 3.5.4.13), encoded by WP_062036915.1.

Glycerolipid metabolism
- ATP + Dihydroxyacetone → ADP + Dihydroxyacetone phosphate + H+ in the cytosol. Dihydroxyacetone kinase (EC 2.7.1.29), encoded by WP_062038067.1.

Folate biosynthesis
- Dihydroneopterin → Glycolaldehyde + 2 Amino 4 hydroxy 6 hydroxymethyl 7 8 dihydropteridine in the cytosol. Dihydroneopterin aldolase, no gene assigned.
- Chorismate + Ammonium → 4-amino-4-deoxychorismate + H2O in the cytosol. PABB (EC 2.6.1.85), no gene assigned.

UTP/CTP de novo Synthesis
- (S)-Dihydroorotate + Menaquinone 6 ⇌ Orotate + Menaquinol 6 in the cytosol. DHORD3 (EC 1.3.3.1), encoded by WP_062035046.1.

Riboflavin metabolism
- GTP + 3 H2O → Formate + 2 H+ + Diphosphate + 2 5 Diamino 6 hydroxy 4 5 phosphoribosylamino pyrimidine in the cytosol. GTP cyclohydrolase II, encoded by WP_062035126.1.
- H+ + H2O + 2 5 Diamino 6 hydroxy 4 5 phosphoribosylamino pyrimidine → 5-Amino-6-(5'-phosphoribosylamino)uracil + Ammonium in the cytosol. Diaminohydroxyphosphoribosylaminopyrimidine deaminase, encoded by WP_061922295.1.

Fatty Acid Degradation
- ATP + CoA + Tetradecanoate (n-C14:0) → AMP + Diphosphate + Tetradecanoyl-CoA (n-C14:0CoA) in the cytosol. Fatty acid  CoA ligase  tetradecanoate, encoded by WP_062036049.1 or WP_062036055.1 or WP_062036110.1 or WP_082787685.1.

Energy Metabolism
- FADH2 + Menaquinone 8 → FAD + Menaquinol 8 in the cytosol. Menaquinone:FAD oxidoreductase, encoded by WP_062035276.1 and WP_062035278.1 and WP_062036928.1.
- FADH2 + 2 NAD+ + Ferredoxin (reduced form 4:2) ⇌ FAD + 2 NADH + Ferredoxin (oxidized form 4:2) in the cytosol. NAD:FAD oxidoreductase, encoded by WP_062035276.1 and WP_062035278.1.

Respiratory chain
- FADH2 + Menaquinone 6 → FAD + Menaquinol 6 in the cytosol. FADOX, no gene assigned.

Fructose and mannose metabolism
- D-Fructose 1-phosphate ⇌ Dihydroxyacetone phosphate + D-Glyceraldehyde in the cytosol. D Fructose 1 phosphate D glyceraldehyde 3 phosphate lyase (EC 4.1.2.13), no gene assigned.
- GTP + H+ + D-Mannose 1-phosphate → GDP-D-mannose + Diphosphate in the cytosol. Mannose 1 phosphate guanylyltransferase (EC 2.7.7.13), encoded by WP_062035686.1.

Central Metabolism
- Menaquinone 8 [cytosol] + Succinate [cytosol] + 2 H+ [periplasm] → Fumarate [cytosol] + 2 H+ [cytosol] + Menaquinol 8 [cytosol]. Fumarate reductase / succinate dehydrogenase (irreversible) (periplasmic, membrane potential dissipating), encoded by AWU68_RS05910 [WP_061920266_1] and AWU68_RS05900 [WP_061920270_1] and AWU68_RS05905 [WP_062036090_1].

One carbon pool by folate
- 5,6,7,8-Tetrahydrofolate + S Aminomethyldihydrolipoylprotein → 5,10-Methylenetetrahydrofolate + Ammonium + Dihydrolipolprotein in the cytosol. Glycine cleavage complex (EC 2.1.2.10), encoded by WP_062038145.1.

Glutamate metabolism
- L-Glutamine + H2O → L-Glutamate + Ammonium in the cytosol. Glutaminase (EC 6.3.5.5), encoded by WP_062037476.1.
- L-Glutamate + H2O + NADP+ ⇌ 2-Oxoglutarate + H+ + NADPH + Ammonium in the cytosol. Glutamate dehydrogenase (NADP) (EC 1.4.1.4), encoded by WP_062038352.1.

Butanoate metabolism
- CO2 + H2O ⇌ H+ + Bicarbonate in the cytosol. HCO3 equilibration reaction (EC 4.2.1.1), encoded by WP_062037170.1 (can also be spontaneous).

Tyrosine metabolism
- 2-Hydroxyhepta-2-4-dienedioate ⇌ 2-Oxohept-3-ene-1,7-dioate in the cytosol. 2-hydroxyhepta-2,4-diene-1,7-dioate isomerase, encoded by WP_062035547.1 or WP_062036568.1.
- H2O + 2-Oxohept-3-ene-1,7-dioate → 2,4-Dihydroxyhept-2-enedioate in the cytosol. 2-oxo-hept-3-ene-1,7-dioate hydratase (EC 4.2.1.-), encoded by WP_062036576.1.

Glycine, serine, alanine, and threonine metabolism
- L-Homoserine + NAD+ ⇌ L-Aspartate 4-semialdehyde + H+ + NADH in the cytosol. HSDx (EC 1.1.1.3), encoded by WP_062035353.1.

Amino acids and related molecules
- H2O + 4-Imidazolone-5-propanoate → N-Formimidoyl-L-glutamate in the cytosol. Imidazolonepropionase (EC 3.5.2, 3.5.2.7), encoded by WP_062035408.1.

Channel-type facilitator
- Potassium [cytosol] + H+ [extracellular space] → H+ [cytosol] + Potassium [extracellular space]. Potassium transport out via proton antiport, encoded by WP_062037072.1 or WP_062037077.1 or WP_062037080.1.

Inositol phosphate metabolism
- D-Glucose 6-phosphate → 1D-myo-Inositol 1-phosphate in the cytosol. Myo Inositol 1 phosphate synthase (EC 5.5.1.4), no gene assigned.

Nicotinate and nicotinamide metabolism
- H+ + Nicotinate + 5-Phospho-alpha-D-ribose 1-diphosphate → Nicotinate D-ribonucleotide + Diphosphate in the cytosol. NAPRTase (EC 2.4.2.11), encoded by WP_062037411.1.

Other
- H+ + Ammonia ⇌ Ammonium in the cytosol. Ammomnium proton dissociation, spontaneous (no gene).

Biomass and maintenance functions
- ATP + H2O → ADP + H+ + Phosphate in the cytosol. Nucleoside-triphosphatase (ATP) (EC 3.6.4.9), encoded by WP_062035032.1 or rsgA [WP_062035668_1] or dnaK [WP_062036964_1].
- ATP + H2O → ADP + H+ + Phosphate in the cytosol. ATP maintenance requirement (EC 3.6.1.15, 3.6.1.3, 3.6.1.5), spontaneous (no gene).

Nitrite metabolism
- Nitrate + Reduced thioredoxin → H2O + Nitrite + Oxidized thioredoxin in the cytosol. NTRARz, encoded by AWU68_RS11960 [WP_061922987_1].

Aromatic Acid Breakdown
- Phenylacetic acid [extracellular space] ⇌ Phenylacetic acid [periplasm]. Phenylacetic acid transport via outer membrane porin, no gene assigned.

Gluconeogenesis
- H+ + Pyruvate + Lipoamide → CO2 + S-Acetyldihydrolipoamide in the cytosol. Pyruvate dehydrogenase (lipoamide) (EC 1.2.4.1), encoded by WP_061920262.1.
- CoA + S-Acetyldihydrolipoamide ⇌ Acetyl-CoA + Dihydrolipoamide in the cytosol. Pyruvate dehydrogenase (dihydrolipoamide) reversible (EC 2.3.1.12), no gene assigned.

Phenylalanine metabolism
- H+ + L-Phenylalanine → CO2 + Phenethylamine in the cytosol. L-Phenylalanine carboxy-lyase (EC 4.1.1.53), no gene assigned.
- H2O + O2 + Phenethylamine → Hydrogen peroxide + Ammonium + Phenylacetaldehyde in the cytosol. Phenethylamine oxidase (EC 1.4.3.6), no gene assigned.

Respiration
- ATP + Diphosphate → ADP + Inorganic triphosphate in the cytosol. Polyphosphate kinase, encoded by WP_061921420.1.
- ATP + Phosphate → ADP + Diphosphate in the cytosol. Polyphosphate kinase, encoded by WP_061921420.1.

CoA Biosynthesis
- D-4'-Phosphopantothenate + ATP + L-Cysteine → N-((R)-4-Phosphopantothenoyl)-L-cysteine + AMP + H+ + Diphosphate in the cytosol. 4'-Phosphopantothenate:L-cysteine ligase (EC 6.3.2.5), encoded by WP_062038988.1.

Raffinose Metabolism
- H2O + Raffinose → D-Fructose + Melibiose in the cytosol. Raffinose hydrolyzing enzyme (EC 3.2.1.26), encoded by WP_062035879.1.

Cofactor Metabolism
- Isochorismate + Succinic semialdehyde → 2-Succinyl-6-hydroxy-2,4-cyclohexadiene-1-carboxylate + Pyruvate in the cytosol. SHCHCS, encoded by WP_062035943.1.
- Fe2+ + Sirohydrochlorin 2 → 2 H+ + Siroheme in the cytosol. SHCHF2, encoded by WP_062035679.1.

Glycogen and sucrose metabolism
- H2O + Sucrose 6-phosphate → Phosphate + Sucrose in the cytosol. Sucrose-phosphate phosphatase (EC 3.1.3.24), no gene assigned.

Alanine, aspartate and glutamate metabolism
- Pyruvate + L-Serine ⇌ L-Alanine + Hydroxypyruvate in the cytosol. Serine-pyruvate aminotransferase (EC 2.6.1.51), no gene assigned.

Oxidoreduction of electron transfer metabolites
- H+ + NADPH + Succinyl-CoA ⇌ CoA + NADP+ + Succinic semialdehyde in the cytosol. Succinyl-coA reductase (NADPH) (EC 1.2.1.76), encoded by WP_062036580.1.

FUM transport
- Succinate [cytosol] + Fumarate [extracellular space] ⇌ Fumarate [cytosol] + Succinate [extracellular space]. Succinate:fumarate antiporter, encoded by WP_062034963.1.

Lipopolysaccharide biosynthesis
- DTDP-L-rhamnose + NADP+ ⇌ DTDP-4-dehydro-6-deoxy-L-mannose + H+ + NADPH in the cytosol. DTDP-4-dehydrorhamnose reductase (EC 1.1.1.133), encoded by WP_062036104.1.

Cofactor and Prosthetic Group Metabolism
- Hydrogen peroxide + Reduced thioredoxin → 2 H2O + Oxidized thioredoxin in the cytosol. Hydrogen peroxide reductase (thioredoxin) (EC 1.11.1.16), encoded by (trxA [WP_061925198_1] and WP_062039372.1) or (WP_062036519.1 and WP_062039372.1).

Tryptophan metabolism
- 2-Oxoglutarate + L-Tryptophan ⇌ L-Glutamate + Indolepyruvate in the cytosol. Tryptophan transaminase (EC 2.6.1.27), encoded by WP_062039401.1.

Aminosugar metabolism
- H2O + UDP-N-acetyl-D-glucosamine → N-Acetyl-D-mannosamine + H+ + UDP in the cytosol. UDP-N-acetyl-D-glucosamine 2-epimerase (Hydrolysis) (EC 5.1.3.7), encoded by WP_062037988.1.